One subsystem of EMBL GEMs Vibrio tasmaniensis LGP32, a genome-scale metabolic model of Vibrio tasmaniensis LGP32: 128 reactions and 80 genes.
The model file names no subsystems; reactions are grouped by the subsystem or pathway that their identifiers have in BiGG, VMH, KEGG or MetaCyc, so a group may be only a fragment of its pathway.

reaction | equation | compartment | EC | gene rule | PMID
2',3'-cyclic-nucleotide phosphodiesterase (UMP) (periplasm) | 2',3'-Cyclic UMP + H2O => 3'-UMP + H+ | periplasm | 3.1.4.16 | WP_012604892.1 | -
3'-nucleotidase (UMP) (periplasm) | 3'-UMP + H2O => Phosphate + Uridine | periplasm | 3.1.3.6 | WP_012604892.1 | -
2',3'-cyclic-nucleotide phosphodiesterase (CMP) (periplasm) | 2',3'-Cyclic CMP + H2O => 3'-cmp + H+ | periplasm | 3.1.4.16 | WP_012604892.1 | -
3'-nucleotidase (CMP) (periplasm) | 3'-cmp + H2O => Cytidine + Phosphate | periplasm | 3.1.3.6 | WP_012604892.1 | -
2',3'-cyclic-nucleotide phosphodiesterase (AMP) (periplasm) | 2',3'-Cyclic AMP + H2O => 3'-AMP + H+ | periplasm | 3.1.4.16 | WP_012604892.1 | -
3'-nucleotidase (AMP) (periplasm) | 3'-AMP + H2O => Adenosine + Phosphate | periplasm | 3.1.3.6 | WP_012604892.1 | -
2',3'-cyclic-nucleotide phosphodiesterase (GMP) (periplasm) | 2',3'-Cyclic GMP + H2O => 3'-GMP + H+ | periplasm | 3.1.4.16 | WP_012604892.1 | -
3'-nucleotidase (GMP) (periplasm) | 3'-GMP + H2O => Guanosine + Phosphate | periplasm | 3.1.3.6 | WP_012604892.1 | -
Adenylate kinase | AMP + ATP <=> 2 ADP | cytosol | 2.7.4.3 | adk [WP_009847341_1] | -
Adentylate kinase (GTP) | AMP + GTP <=> ADP + GDP | cytosol | 2.7.4.4 | adk [WP_009847341_1] | -
Adenylate cyclase | ATP => CAMP + Diphosphate | cytosol | 4.6.1.1 | OCV30_RS15060 [WP_009848206_1] or WP_012603730.1 | -
3',5'-cyclic-nucleotide phosphodiesterase | CAMP + H2O => AMP + H+ | cytosol | 3.1.4.53 | WP_009848963.1 or WP_012601022.1 or WP_012603547.1 or WP_041473116.1 | -
Ap4A synthetase | 2 ATP + H+ => P1,P4-Bis(5'-adenosyl) tetraphosphate + Diphosphate | cytosol | 2.7.7 | WP_012603264.1 | -
Ap4A hydrolase | P1,P4-Bis(5'-adenosyl) tetraphosphate + H2O => 2 ADP + 2 H+ | cytosol | 3.6.1.41 | WP_012603160.1 | -
ATP amine hydrolysis (spontaneous) | ATP + H+ + H2O => ITP + Ammonium | cytosol | 3.5.4.18 | none (spontaneous) | -
Adentylate kinase (ITP) | AMP + ITP <=> ADP + IDP | cytosol | - | adk [WP_009847341_1] | -
Nucleoside-triphosphatase (ITP) | H2O + ITP => H+ + IDP + Phosphate | cytosol | 3.6.1.5 | WP_009848462.1 or rsgA [WP_012603102_1] | -
Nucleoside triphosphate pyrophosphorylase (itp) | H2O + ITP => H+ + IMP + Diphosphate | cytosol | 3.6.1.8 | WP_012604839.1 | -
5'-nucleotidase (IMP) | H2O + IMP => Inosine + Phosphate | cytosol | 3.1.3.5 | ushA [WP_041472750_1] or WP_041472913.1 | -
Insosine kinase | ATP + Inosine => ADP + H+ + IMP | cytosol | 2.7.1.73 | WP_009848810.1 | -
Purine-nucleoside phosphorylase (Inosine) | Inosine + Phosphate <=> Hypoxanthine + Alpha-D-Ribose 1-phosphate | cytosol | 2.4.2.15 | WP_009847519.1 | -
Hypoxanthine phosphoribosyltransferase (Hypoxanthine) | Hypoxanthine + 5-Phospho-alpha-D-ribose 1-diphosphate => IMP + Diphosphate | cytosol | 2.4.2.8 | gpt [WP_009847475_1] or hpt [WP_009847591_1] | -
Purine-nucleoside phosphorylase (Deoxyinosine) | Deoxyinosine + Phosphate <=> 2-Deoxy-D-ribose 1-phosphate + Hypoxanthine | cytosol | 2.4.2.4 | WP_009847519.1 | -
Deoxyuridine phosphorylase | Deoxyuridine + Phosphate <=> 2-Deoxy-D-ribose 1-phosphate + Uracil | cytosol | 2.4.2.4 | WP_009847519.1 or WP_041472895.1 | -
Purine-nucleoside phosphorylase (Deoxyadenosine) | Deoxyadenosine + Phosphate <=> 2-Deoxy-D-ribose 1-phosphate + Adenine | cytosol | 2.4.2.1 | WP_009847519.1 | -
Purine-nucleoside phosphorylase (Deoxyguanosine) | Deoxyguanosine + Phosphate <=> 2-Deoxy-D-ribose 1-phosphate + Guanine | cytosol | 2.4.2.4 | WP_009847519.1 | -
Thymidine phosphorylase | Phosphate + Thymidine <=> 2-Deoxy-D-ribose 1-phosphate + Thymine | cytosol | 2.4.2.4 | WP_041472895.1 | -
Guanine phosphoribosyltransferase | Guanine + 5-Phospho-alpha-D-ribose 1-diphosphate => GMP + Diphosphate | cytosol | 2.4.2.8 | gpt [WP_009847475_1] or hpt [WP_009847591_1] | -
Guanylate kinase (GMP:ATP) | ATP + GMP <=> ADP + GDP | cytosol | 2.7.4.8 | gmk [WP_009848002_1] | -
5'-nucleotidase (GMP) | GMP + H2O => Guanosine + Phosphate | cytosol | 3.1.3.5 | ushA [WP_041472750_1] or WP_041472913.1 | -
Guanosine kinase | ATP + Guanosine => ADP + GMP + H+ | cytosol | 2.7.1.73 | WP_009848810.1 | -
Purine-nucleoside phosphorylase (Guanosine) | Guanosine + Phosphate <=> Guanine + Alpha-D-Ribose 1-phosphate | cytosol | 2.4.2.15 | WP_009847519.1 | -
Purine-nucleoside phosphorylase (Adenosine) | Adenosine + Phosphate <=> Adenine + Alpha-D-Ribose 1-phosphate | cytosol | 2.4.2.1 | WP_009847519.1 | -
Adenine deaminase | Adenine + H+ + H2O => Hypoxanthine + Ammonium | cytosol | 3.5.4.2 | WP_012600049.1 | -
Adenine phosphoribosyltransferase | Adenine + 5-Phospho-alpha-D-ribose 1-diphosphate => AMP + Diphosphate | cytosol | 2.4.2.8 | apt [WP_004734171_1] | -
Purine-nucleoside phosphorylase (Xanthosine) | Phosphate + Xanthosine <=> Alpha-D-Ribose 1-phosphate + Xanthine | cytosol | 2.4.2.1 | WP_009847519.1 | -
Pyrimidine-nucleoside phosphorylase (uracil) | Phosphate + Uridine <=> Alpha-D-Ribose 1-phosphate + Uracil | cytosol | 2.4.2.3 | WP_012604414.1 | -
Uracil phosphoribosyltransferase | 5-Phospho-alpha-D-ribose 1-diphosphate + Uracil => Diphosphate + UMP | cytosol | 2.4.2.9 | upp [WP_009847387_1] | -
5'-nucleotidase (UMP) | H2O + UMP => Phosphate + Uridine | cytosol | 3.1.3.5 | WP_009845587.1 or WP_012604040.1 or WP_012605047.1 or ushA [WP_041472750_1] or WP_041472913.1 | -
Uridine kinase (GTP:Uridine) | GTP + Uridine => GDP + H+ + UMP | cytosol | 2.7.1.48 | udk [WP_004734002_1] | -
UMP kinase | ATP + UMP <=> ADP + UDP | cytosol | 2.7.4.4 | WP_009847140.1 or pyrH [WP_009847418_1] | -
Xanthine phosphoribosyltransferase | 5-Phospho-alpha-D-ribose 1-diphosphate + Xanthine => Diphosphate + Xanthosine 5'-phosphate | cytosol | 2.4.2.8 | gpt [WP_009847475_1] | -
5'-nucleotidase (XMP) | H2O + Xanthosine 5'-phosphate => Phosphate + Xanthosine | cytosol | 3.1.3.5 | ushA [WP_041472750_1] or WP_041472913.1 | -
Cytosine deaminase | Cytosine + H+ + H2O => Ammonium + Uracil | cytosol | 3.5.4.1 | WP_012600295.1 | -
Cytidylate kinase (CMP) | ATP + CMP <=> ADP + CDP | cytosol | 2.7.4.25 | WP_009847140.1 | -
Nucleoside-diphosphate kinase (ATP:CDP) | ATP + CDP <=> ADP + CTP | cytosol | 2.7.4.6 | WP_004735101.1 or adk [WP_009847341_1] | -
Nucleoside-triphosphatase (CTP) | CTP + H2O => CDP + H+ + Phosphate | cytosol | 3.6.1.5 | rsgA [WP_012603102_1] | -
Ribonucleoside-diphosphate reductase (CDP) | CDP + Reduced thioredoxin => DCDP + H2O + Oxidized thioredoxin | cytosol | 1.17.4.1 | trxA [WP_009848196_1] or WP_012600605.1 or (WP_004733365.1 and WP_012604324.1) or (WP_012604286.1 and WP_012604287.1) or (WP_004733365.1 and trxA [WP_009848196_1] and WP_012604324.1) or (WP_004733365.1 and WP_012600605.1 and WP_012604324.1) | -
Cytidylate kinase (dCMP) | ATP + DCMP <=> ADP + DCDP | cytosol | 2.7.4.25 | WP_009847140.1 | -
Nucleoside-diphosphate kinase (ATP:dCDP) | ATP + DCDP <=> ADP + DCTP | cytosol | 2.7.4.6 | WP_004735101.1 or adk [WP_009847341_1] | -
DCTP deaminase | DCTP + H+ + H2O => DUTP + Ammonium | cytosol | 3.5.4.13 | OCV30_RS22300 [WP_004731749_1] | -
Nucleoside-diphosphate kinase (ATP:dUDP) | ATP + DUDP <=> ADP + DUTP | cytosol | 2.7.4.6 | WP_004735101.1 or adk [WP_009847341_1] | -
Nucleoside triphosphate pyrophosphorylase (dctp) | DCTP + H2O => DCMP + H+ + Diphosphate | cytosol | 3.6.1.65 | WP_029223072.1 or WP_041472815.1 or WP_041472849.1 | -
5'-nucleotidase (dCMP) | DCMP + H2O => Deoxycytidine + Phosphate | cytosol | 3.1.3.89 | WP_009847276.1 or ushA [WP_041472750_1] or WP_041472913.1 | -
Deoxycytidine deaminase | Deoxycytidine + H+ + H2O => Deoxyuridine + Ammonium | cytosol | 3.5.4.5 | WP_012604142.1 | -
Deoxyuridine kinase (ATP:Deoxyuridine) | ATP + Deoxyuridine => ADP + DUMP + H+ | cytosol | 2.7.1.21 | WP_009848795.1 | -
5'-nucleotidase (dUMP) | DUMP + H2O => Deoxyuridine + Phosphate | cytosol | 3.1.3.89 | WP_009845587.1 or WP_009847276.1 or WP_012604040.1 or WP_012605047.1 or ushA [WP_041472750_1] or WP_041472913.1 | -
Thymidylate synthase | DUMP + 5,10-Methylenetetrahydrofolate => 7,8-Dihydrofolate + DTMP | cytosol | 2.1.1.45 | WP_009848438.1 or WP_012604422.1 | -
DTMP kinase | ATP + DTMP <=> ADP + DTDP | cytosol | 2.7.4.9 | WP_012603572.1 | -
Nucleoside-diphosphate kinase (ATP:dTDP) | ATP + DTDP <=> ADP + DTTP | cytosol | 2.7.4.6 | WP_004735101.1 or adk [WP_009847341_1] | -
Nucleoside triphosphate pyrophosphorylase (dttp) | DTTP + H2O => DTMP + H+ + Diphosphate | cytosol | 3.6.1.19 | WP_029223072.1 | -
5'-nucleotidase (dTMP) | DTMP + H2O => Phosphate + Thymidine | cytosol | 3.1.3.89 | WP_009845587.1 or WP_009847276.1 or WP_012604040.1 or WP_012605047.1 or ushA [WP_041472750_1] or WP_041472913.1 | -
Thymidine kinase (ATP:thymidine) | ATP + Thymidine => ADP + DTMP + H+ | cytosol | 2.7.1.21 | WP_009848795.1 | -
Uridylate kinase (dUMP) | ATP + DUMP <=> ADP + DUDP | cytosol | 2.7.4.9 | pyrH [WP_009847418_1] | -
Ribonucleoside-diphosphate reductase (CDP) (glutaredoxin) | CDP + Glutaredoxin (reduced) => DCDP + Glutaredoxin (oxidized) + H2O | cytosol | - | (OCV30_RS09255 [WP_009847069_1] and WP_012604286.1 and WP_012604287.1) or (OCV30_RS05135 [WP_009848715_1] and WP_012604286.1 and WP_012604287.1) or (WP_009848898.1 and WP_012604286.1 and WP_012604287.1) or (WP_012600280.1 and WP_012604286.1 and WP_012604287.1) or (WP_012601055.1 and WP_012604286.1 and WP_012604287.1) | -
Nucleoside triphosphate pyrophosphorylase (ctp) | CTP + H2O => CMP + H+ + Diphosphate | cytosol | 3.6.1.8 | WP_029223072.1 or WP_041472815.1 or WP_041472849.1 | -
Ribonucleoside triphosphate reductase  CTP | CTP + Reduced thioredoxin => DCTP + H2O + Oxidized thioredoxin | cytosol | 1.17.4.2 | WP_041473095.1 | -
Ribonucleoside-triphosphate reductase (CTP) (flavodoxin) | CTP + Flavodoxin (reduced) - obsolete => DCTP + H2O + Flavodoxin (oxidized) - obsolete | cytosol | - | (fldA [WP_009847329_1] and WP_041473095.1) or (fldB [WP_009848425_1] and WP_041473095.1) or (fldA [WP_009847329_1] and WP_012600613.1 and OCV30_RS17740 [WP_041473024_1] and WP_041473095.1) or (fldB [WP_009848425_1] and WP_012600613.1 and OCV30_RS17740 [WP_041473024_1] and WP_041473095.1) | -
Ribonucleoside-triphosphate reductase (CTP) (flavodoxin) | CTP + 2 Flavodoxin reduced + 2 H+ => DCTP + 2 Flavodoxin semi oxidized + H2O | cytosol | - | (fldA [WP_009847329_1] and WP_041473095.1) or (fldB [WP_009848425_1] and WP_041473095.1) or (fldA [WP_009847329_1] and WP_012600613.1 and OCV30_RS17740 [WP_041473024_1] and WP_041473095.1) or (fldB [WP_009848425_1] and WP_012600613.1 and OCV30_RS17740 [WP_041473024_1] and WP_041473095.1) | -
Diguanylate cyclase | 2 GTP => 2 Diphosphate + Cyclic diguanosine monophosphate | cytosol | - | WP_009844688.1 or WP_009845697.1 or WP_009847532.1 or OCV30_RS04400 [WP_009848555_1] or WP_012600626.1 or WP_012603234.1 or WP_012603697.1 or WP_012603699.1 or WP_012603927.1 or WP_012604064.1 or OCV30_RS08430 [WP_012604103_1] or WP_041472942.1 or WP_041473040.1 or WP_041473097.1 or WP_080518022.1 | -
GTP amine hydrolysis (spontaneous) | GTP + H+ + H2O => Ammonium + XTP | cytosol | - | none (spontaneous) | -
Nucleoside triphosphate pyrophosphorylase (xtp) | H2O + XTP => H+ + Diphosphate + Xanthosine 5'-phosphate | cytosol | 3.6.1.66 | WP_012604839.1 | -
Linear diguanylate phosphodiesterase | H2O + 5-Phosphoguanylyl(3->5)guanosine => 2 GMP + H+ | cytosol | - | - | -
Nucleoside-diphosphate kinase (ATP:GDP) | ATP + GDP <=> ADP + GTP | cytosol | 2.7.4.6 | WP_004735101.1 or adk [WP_009847341_1] | -
Nucleoside-diphosphate kinase (ATP:UDP) | ATP + UDP <=> ADP + UTP | cytosol | 2.7.4.6 | WP_004735101.1 or adk [WP_009847341_1] | -
Nucleoside triphosphate pyrophosphorylase (utp) | H2O + UTP => H+ + Diphosphate + UMP | cytosol | 3.6.1.8 | WP_029223072.1 | -
Ribonucleoside triphosphate reductase  UTP | Reduced thioredoxin + UTP => DUTP + H2O + Oxidized thioredoxin | cytosol | 1.17.4.2 | WP_041473095.1 | -
Ribonucleoside-triphosphate reductase (UTP) (flavodoxin) | UTP + Flavodoxin (reduced) - obsolete => DUTP + H2O + Flavodoxin (oxidized) - obsolete | cytosol | - | (fldA [WP_009847329_1] and WP_041473095.1) or (fldB [WP_009848425_1] and WP_041473095.1) or (fldA [WP_009847329_1] and WP_012600613.1 and OCV30_RS17740 [WP_041473024_1] and WP_041473095.1) or (fldB [WP_009848425_1] and WP_012600613.1 and OCV30_RS17740 [WP_041473024_1] and WP_041473095.1) | -
Ribonucleoside-triphosphate reductase (UTP) (flavodoxin) | 2 Flavodoxin reduced + 2 H+ + UTP => DUTP + 2 Flavodoxin semi oxidized + H2O | cytosol | - | (fldA [WP_009847329_1] and WP_041473095.1) or (fldB [WP_009848425_1] and WP_041473095.1) or (fldA [WP_009847329_1] and WP_012600613.1 and OCV30_RS17740 [WP_041473024_1] and WP_041473095.1) or (fldB [WP_009848425_1] and WP_012600613.1 and OCV30_RS17740 [WP_041473024_1] and WP_041473095.1) | -
Nicotinate-nucleotide adenylyltransferase | ATP + H+ + Nicotinate D-ribonucleotide <=> Deamino-NAD+ + Diphosphate | cytosol | 2.7.7.18 | WP_012600252.1 | -
5'-nucleotidase (XMP) | H2O + Xanthosine 5'-phosphate => Phosphate + Xanthosine | periplasm | 3.1.3.5 | ushA [WP_041472750_1] | -
5'-nucleotidase (IMP) | H2O + IMP => Inosine + Phosphate | periplasm | 3.1.3.5 | ushA [WP_041472750_1] | -
5'-nucleotidase (dIMP) (periplasm) | DIMP + H2O => Deoxyinosine + Phosphate | periplasm | - | ushA [WP_041472750_1] | -
5'-nucleotidase (dUMP) | DUMP + H2O => Deoxyuridine + Phosphate | periplasm | 3.1.3.89 | ushA [WP_041472750_1] | -
5'-nucleotidase (UMP) | H2O + UMP => Phosphate + Uridine | periplasm | 3.1.3.5 | ushA [WP_041472750_1] | -
5'-nucleotidase (dCMP) | DCMP + H2O => Deoxycytidine + Phosphate | periplasm | 3.1.3.89 | ushA [WP_041472750_1] | -
5'-nucleotidase (CMP) | CMP + H2O => Cytidine + Phosphate | cytosol | 3.1.3.91 | ushA [WP_041472750_1] or WP_041472913.1 | -
Cytidine deaminase | Cytidine + H+ + H2O => Ammonium + Uridine | cytosol | 3.5.4.5 | WP_012604142.1 | -
Cytidine kinase (GTP) | Cytidine + GTP => CMP + GDP + H+ | cytosol | 2.7.1.48 | udk [WP_004734002_1] | -
5'-nucleotidase (CMP) | CMP + H2O => Cytidine + Phosphate | periplasm | 3.1.3.91 | ushA [WP_041472750_1] | -
5'-nucleotidase (dTMP) | DTMP + H2O => Phosphate + Thymidine | periplasm | 3.1.3.89 | ushA [WP_041472750_1] | -
5'-nucleotidase (dAMP) | DAMP + H2O => Deoxyadenosine + Phosphate | periplasm | 3.1.3.89 | ushA [WP_041472750_1] | -
5'-nucleotidase (AMP) | AMP + H2O => Adenosine + Phosphate | cytosol | 3.1.3.5 | ushA [WP_041472750_1] or WP_041472913.1 | -
Adenosine deaminase | Adenosine + H+ + H2O => Inosine + Ammonium | cytosol | 3.5.4.4 | WP_012600082.1 | -
Adenosine kinase | Adenosine + ATP => ADP + AMP + H+ | cytosol | 2.7.1.74 | adk [WP_009847341_1] | -
5'-nucleotidase (AMP) | AMP + H2O => Adenosine + Phosphate | periplasm | 3.1.3.5 | ushA [WP_041472750_1] | -
5'-nucleotidase (dGMP) | DGMP + H2O => Deoxyguanosine + Phosphate | periplasm | 3.1.3.89 | ushA [WP_041472750_1] | -
5'-nucleotidase (GMP) | GMP + H2O => Guanosine + Phosphate | periplasm | 3.1.3.5 | ushA [WP_041472750_1] | -
Nucleoside-triphosphatase (GTP) | GTP + H2O => GDP + H+ + Phosphate | cytosol | 3.6.5.6 | rsgA [WP_012603102_1] | -
Nucleoside triphosphate pyrophosphorylase (gtp) | GTP + H2O => GMP + H+ + Diphosphate | cytosol | 3.6.1.8 | WP_012603219.1 or WP_029223072.1 | -
Nucleoside triphosphate pyrophosphorylase (atp) | ATP + H2O => AMP + H+ + Diphosphate | cytosol | 3.6.1.8 | WP_029223072.1 | -
Nucleoside triphosphate tripolyhydrolase | GTP + H2O => Guanosine + Inorganic triphosphate | cytosol | - | WP_012604499.1 | -
Pyruvate kinase(2) | H+ + Phosphoenolpyruvate + UDP => Pyruvate + UTP | cytosol | 2.7.1.40 | - | -
Ribonucleoside-diphosphate reductase (ADP) | ADP + Reduced thioredoxin => DADP + H2O + Oxidized thioredoxin | cytosol | 1.17.4.1 | trxA [WP_009848196_1] or WP_012600605.1 or (WP_004733365.1 and WP_012604324.1) or (WP_004733365.1 and trxA [WP_009848196_1] and WP_012604324.1) or (WP_004733365.1 and WP_012600605.1 and WP_012604324.1) | -
Deoxyadenylate kinase | ATP + DAMP <=> ADP + DADP | cytosol | 2.7.4.3 | adk [WP_009847341_1] or WP_012603185.1 | -
Nucleoside-diphosphate kinase (ATP:dADP) | ATP + DADP <=> ADP + DATP | cytosol | 2.7.4.6 | WP_004735101.1 or adk [WP_009847341_1] | -
DATP amine hydrolysis (spontaneous) | DATP + H+ + H2O => DITP + Ammonium | cytosol | - | none (spontaneous) | -
Nucleoside triphosphate pyrophosphorylase (ditp) | DITP + H2O => DIMP + H+ + Diphosphate | cytosol | 3.6.1.66 | WP_012604839.1 | -
5'-nucleotidase (dIMP) | DIMP + H2O => Deoxyinosine + Phosphate | cytosol | - | WP_009847276.1 or WP_041472913.1 | -
Nucleoside triphosphate pyrophosphorylase (datp) | DATP + H2O => DAMP + H+ + Diphosphate | cytosol | 3.6.1.19 | WP_029223072.1 or WP_041473156.1 | -
5'-nucleotidase (dAMP) | DAMP + H2O => Deoxyadenosine + Phosphate | cytosol | 3.1.3.89 | WP_009847276.1 or ushA [WP_041472750_1] or WP_041472913.1 | -
Deoxyadenosine deaminase | Deoxyadenosine + H+ + H2O => Deoxyinosine + Ammonium | cytosol | 3.5.4.4 | WP_012600082.1 | -
Ribonucleoside-diphosphate reductase (ADP) (glutaredoxin) | ADP + Glutaredoxin (reduced) => DADP + Glutaredoxin (oxidized) + H2O | cytosol | - | (OCV30_RS09255 [WP_009847069_1] and WP_012604286.1 and WP_012604287.1) or (OCV30_RS05135 [WP_009848715_1] and WP_012604286.1 and WP_012604287.1) or (WP_009848898.1 and WP_012604286.1 and WP_012604287.1) or (WP_012600280.1 and WP_012604286.1 and WP_012604287.1) or (WP_012601055.1 and WP_012604286.1 and WP_012604287.1) | -
Ribonucleoside-diphosphate reductase (GDP) | GDP + Reduced thioredoxin => DGDP + H2O + Oxidized thioredoxin | cytosol | 1.17.4.1 | trxA [WP_009848196_1] or WP_012600605.1 or (WP_004733365.1 and WP_012604324.1) or (WP_012604286.1 and WP_012604287.1) or (WP_004733365.1 and trxA [WP_009848196_1] and WP_012604324.1) or (WP_004733365.1 and WP_012600605.1 and WP_012604324.1) | -
Deoxyguanylate kinase (dGMP:ATP) | ATP + DGMP <=> ADP + DGDP | cytosol | 2.7.4.8 | gmk [WP_009848002_1] | -
Nucleoside-diphosphate kinase (ATP:dGDP) | ATP + DGDP <=> ADP + DGTP | cytosol | 2.7.4.6 | WP_004735101.1 or adk [WP_009847341_1] | -
Nucleoside triphosphate pyrophosphorylase (dgtp) | DGTP + H2O => DGMP + H+ + Diphosphate | cytosol | 3.6.1.19 | WP_012603219.1 or WP_029223072.1 | -
5'-nucleotidase (dGMP) | DGMP + H2O => Deoxyguanosine + Phosphate | cytosol | 3.1.3.89 | WP_009847276.1 or ushA [WP_041472750_1] or WP_041472913.1 | -
Nucleoside triphosphate tripolyhydrolase | DGTP + H2O => Deoxyguanosine + Inorganic triphosphate | cytosol | 3.1.5.1 | WP_012604499.1 | -
Ribonucleoside-diphosphate reductase (GDP) (glutaredoxin) | GDP + Glutaredoxin (reduced) => DGDP + Glutaredoxin (oxidized) + H2O | cytosol | - | (OCV30_RS09255 [WP_009847069_1] and WP_012604286.1 and WP_012604287.1) or (OCV30_RS05135 [WP_009848715_1] and WP_012604286.1 and WP_012604287.1) or (WP_009848898.1 and WP_012604286.1 and WP_012604287.1) or (WP_012600280.1 and WP_012604286.1 and WP_012604287.1) or (WP_012601055.1 and WP_012604286.1 and WP_012604287.1) | -
Ribonucleoside-diphosphate reductase (UDP) | Reduced thioredoxin + UDP => DUDP + H2O + Oxidized thioredoxin | cytosol | 1.17.4.1 | trxA [WP_009848196_1] or WP_012600605.1 or (WP_004733365.1 and WP_012604324.1) or (WP_004733365.1 and trxA [WP_009848196_1] and WP_012604324.1) or (WP_004733365.1 and WP_012600605.1 and WP_012604324.1) | -
Ribonucleoside-diphosphate reductase (UDP) (glutaredoxin) | Glutaredoxin (reduced) + UDP => DUDP + Glutaredoxin (oxidized) + H2O | cytosol | - | (OCV30_RS09255 [WP_009847069_1] and WP_012604286.1 and WP_012604287.1) or (OCV30_RS05135 [WP_009848715_1] and WP_012604286.1 and WP_012604287.1) or (WP_009848898.1 and WP_012604286.1 and WP_012604287.1) or (WP_012600280.1 and WP_012604286.1 and WP_012604287.1) or (WP_012601055.1 and WP_012604286.1 and WP_012604287.1) | -
Ribonucleoside triphosphate reductase  ATP | ATP + Reduced thioredoxin => DATP + H2O + Oxidized thioredoxin | cytosol | 1.17.4.2 | WP_041473095.1 | -
Ribonucleoside-triphosphate reductase (ATP) (flavodoxin) | ATP + Flavodoxin (reduced) - obsolete => DATP + H2O + Flavodoxin (oxidized) - obsolete | cytosol | - | (fldA [WP_009847329_1] and WP_041473095.1) or (fldB [WP_009848425_1] and WP_041473095.1) or (fldA [WP_009847329_1] and WP_012600613.1 and OCV30_RS17740 [WP_041473024_1] and WP_041473095.1) or (fldB [WP_009848425_1] and WP_012600613.1 and OCV30_RS17740 [WP_041473024_1] and WP_041473095.1) | -
Ribonucleoside-triphosphate reductase (ATP) (flavodoxin) | ATP + 2 Flavodoxin reduced + 2 H+ => DATP + 2 Flavodoxin semi oxidized + H2O | cytosol | - | (fldA [WP_009847329_1] and WP_041473095.1) or (fldB [WP_009848425_1] and WP_041473095.1) or (fldA [WP_009847329_1] and WP_012600613.1 and OCV30_RS17740 [WP_041473024_1] and WP_041473095.1) or (fldB [WP_009848425_1] and WP_012600613.1 and OCV30_RS17740 [WP_041473024_1] and WP_041473095.1) | -
Ribonucleoside triphosphate reductase  GTP | GTP + Reduced thioredoxin => DGTP + H2O + Oxidized thioredoxin | cytosol | 1.17.4.2 | WP_041473095.1 | -
Ribonucleoside-triphosphate reductase (GTP) (flavodoxin) | GTP + Flavodoxin (reduced) - obsolete => DGTP + H2O + Flavodoxin (oxidized) - obsolete | cytosol | - | (fldA [WP_009847329_1] and WP_041473095.1) or (fldB [WP_009848425_1] and WP_041473095.1) or (fldA [WP_009847329_1] and WP_012600613.1 and OCV30_RS17740 [WP_041473024_1] and WP_041473095.1) or (fldB [WP_009848425_1] and WP_012600613.1 and OCV30_RS17740 [WP_041473024_1] and WP_041473095.1) | -
Ribonucleoside-triphosphate reductase (GTP) (flavodoxin) | 2 Flavodoxin reduced + GTP + 2 H+ => DGTP + 2 Flavodoxin semi oxidized + H2O | cytosol | - | (fldA [WP_009847329_1] and WP_041473095.1) or (fldB [WP_009848425_1] and WP_041473095.1) or (fldA [WP_009847329_1] and WP_012600613.1 and OCV30_RS17740 [WP_041473024_1] and WP_041473095.1) or (fldB [WP_009848425_1] and WP_012600613.1 and OCV30_RS17740 [WP_041473024_1] and WP_041473095.1) | -

Genes: WP_012604892.1, WP_012600082.1, WP_012600049.1, adk, OCV30_RS15060, WP_012603730.1, apt, WP_012603160.1, WP_012603264.1, WP_012600295.1, WP_012604142.1, udk, WP_009847140.1, WP_012603185.1, OCV30_RS22300, gmk, WP_009844688.1, WP_009845697.1, WP_009847532.1, OCV30_RS04400, WP_012600626.1, WP_012603234.1, WP_012603697.1, WP_012603699.1, WP_012603927.1, WP_012604064.1, OCV30_RS08430, WP_041472942.1, WP_041473040.1, WP_041473097.1, WP_080518022.1, WP_012603572.1, WP_009848795.1, WP_009847519.1, WP_041472895.1, WP_009848810.1, gpt, hpt, WP_004735101.1, WP_012600252.1, WP_009845587.1, WP_009847276.1, WP_012604040.1, WP_012605047.1, ushA, WP_041472913.1, WP_009848462.1, rsgA, WP_012603219.1, WP_029223072.1, WP_012604839.1, WP_041472815.1, WP_041472849.1, WP_041473156.1, WP_012604499.1, WP_009848963.1, WP_012601022.1, WP_012603547.1, WP_041473116.1, WP_012604414.1, trxA, WP_012600605.1, WP_004733365.1, WP_012604324.1, OCV30_RS09255, WP_012604286.1, WP_012604287.1, OCV30_RS05135, WP_009848898.1, WP_012600280.1, WP_012601055.1, WP_041473095.1, fldA, fldB, WP_012600613.1, OCV30_RS17740, WP_009848438.1, WP_012604422.1, pyrH, upp

Subsystem: Nucleotide Salvage Pathway